Organism: Streptomyces hainanensis. Proteins placed by automatic annotation (unreviewed entries).

Sub-pathway: NAD(+) from deamido-NAD(+) (L-Gln route)
Step 1 of 1: NAD(+) synthase (glutamine-hydrolyzing) (EC 6.3.5.1). Genes: nadE (E1283_32075, A0A4R4SJP7)
  deamido-NAD(+) + L-glutamine + ATP + H2O = L-glutamate + AMP + diphosphate + NAD(+) + H(+) [RHEA:24384]

Sub-pathway: iminoaspartate from L-aspartate (oxidase route)
Step 1 of 1: L-aspartate oxidase (EC 1.4.3.16). Genes: E1283_08080 (A0A4R4TP74)
  L-aspartate + O2 = iminosuccinate + H2O2 [RHEA:25876]

Sub-pathway: nicotinate D-ribonucleotide from nicotinate
Step 1 of 1: nicotinate phosphoribosyltransferase (EC 6.3.4.21). Genes: E1283_31385 (A0A4R4SLN2)
  5-phospho-alpha-D-ribose 1-diphosphate + nicotinate + ATP + H2O = nicotinate beta-D-ribonucleotide + ADP + phosphate + diphosphate [RHEA:36163]

Sub-pathway: quinolinate from iminoaspartate
Step 1 of 1: quinolinate synthase (EC 2.5.1.72). Genes: nadA (E1283_26695, A0A4R4SXK5)
  iminosuccinate + dihydroxyacetone phosphate = quinolinate + phosphate + 2 H2O + H(+) [RHEA:25888]

Sub-pathway: nicotinate D-ribonucleotide from quinolinate
Step 1 of 1: nicotinate-nucleotide diphosphorylase (carboxylating) (EC 2.4.2.19). Genes: E1283_11360 (A0A4R4THK7)
  nicotinate beta-D-ribonucleotide + CO2 + diphosphate = quinolinate + 5-phospho-alpha-D-ribose 1-diphosphate + 2 H(+) [RHEA:12733]

Pathway: NAD(+) biosynthesis (cofactor biosynthesis) in Streptomyces hainanensis.
